Pyruvate fermentation to lactate in Streptococcus massiliensis

Class: Fermentation. Proteins placed by automatic annotation (unreviewed entries).

Sub-pathway: (S)-lactate from pyruvate
Step 1 of 1: L-lactate dehydrogenase (EC 1.1.1.27). Genes: ldhA (NCTC13765_00450, A0A380KYJ7)
  (S)-lactate + NAD(+) = pyruvate + NADH + H(+) [RHEA:23444]
